Proline degradation in Nitrosophilus alvini EPR55-1

Genome GCF_015100395.1 (Campylobacterota); 1 of 2 orthologous groups present.

- AdhE, Succinate-semialdehyde dehydrogenase (COG1012; EC 1.2.1.16): EPR_RS08090 (WP_200762718.1, 471 aa)
Not found in this genome: PutA (COG0506)
